Pyruvate metabolism - Sulfuriroseicoccus oceanibius
KEGG pathway soa00620
Organism: Sulfuriroseicoccus oceanibius (Prokaryotes > Bacteria > Verrucomicrobiota > Sulfuriroseicoccus)
Derived from the reference map by orthology, which does not show that the pathway is active here.
Class: Metabolism > Carbohydrate metabolism

Pyruvate oxidation, pyruvate => acetyl-CoA (module M00307, complete in this genome)
1. Pyruvate + Thiamin diphosphate => 2-(alpha-Hydroxyethyl)thiamine diphosphate. Pyruvate + Thiamin diphosphate <=> 2-(alpha-Hydroxyethyl)thiamine diphosphate + CO2 (R00014, EC 1.2.4.1). Catalysed by pyruvate dehydrogenase E1 component subunit alpha: pdhA (G3M56_001860); pyruvate dehydrogenase E1 component subunit beta: G3M56_001865.
2. 2-(alpha-Hydroxyethyl)thiamine diphosphate + Enzyme N6-(lipoyl)lysine <=> [Dihydrolipoyllysine-residue acetyltransferase] S-acetyldihydrolipoyllysine + Thiamin diphosphate (R03270, EC 1.2.4.1). Catalysed by pyruvate dehydrogenase E1 component subunit alpha: pdhA; pyruvate dehydrogenase E1 component subunit beta: G3M56_001865.
3. [Dihydrolipoyllysine-residue acetyltransferase] S-acetyldihydrolipoyllysine <=> Acetyl-CoA + Enzyme N6-(dihydrolipoyl)lysine. Acetyl-CoA + Enzyme N6-(dihydrolipoyl)lysine <=> CoA + [Dihydrolipoyllysine-residue acetyltransferase] S-acetyldihydrolipoyllysine (R02569, EC 2.3.1.12). Catalysed by pyruvate dehydrogenase E2 component (dihydrolipoyllysine-residue acetyltransferase): G3M56_001870, G3M56_009085.
- Alternative to steps 1-3: Pyruvate => Acetyl-CoA. Pyruvate + CoA + NAD+ <=> Acetyl-CoA + CO2 + NADH + H+ (R00209, EC 1.2.1.104). Catalysed by pyruvate dehydrogenase E1 component subunit alpha: pdhA; pyruvate dehydrogenase E1 component subunit beta: G3M56_001865; dihydrolipoyl dehydrogenase: lpdA (G3M56_001875); pyruvate dehydrogenase E2 component (dihydrolipoyllysine-residue acetyltransferase): G3M56_001870, G3M56_009085.
4. Enzyme N6-(dihydrolipoyl)lysine <=> Enzyme N6-(lipoyl)lysine. Enzyme N6-(dihydrolipoyl)lysine + NAD+ <=> Enzyme N6-(lipoyl)lysine + NADH + H+ (R07618, EC 1.8.1.4). Catalysed by dihydrolipoyl dehydrogenase: lpdA.

Phosphate acetyltransferase-acetate kinase pathway, acetyl-CoA => acetate (module M00579, complete in this genome)
1. Acetyl-CoA <=> Acetyl phosphate. Acetyl-CoA + Orthophosphate <=> CoA + Acetyl phosphate (R00230, EC 2.3.1.8). Catalysed by phosphate acetyltransferase: G3M56_001395; phosphate acetyltransferase: pta (G3M56_005285); putative phosphotransacetylase: G3M56_011870.
2. Acetyl phosphate <=> Acetate. ATP + Acetate <=> ADP + Acetyl phosphate (R00315, EC 2.7.2.1). Catalysed by acetate kinase: G3M56_005280, G3M56_011855.

CAM (Crassulacean acid metabolism), dark (module M00168, complete in this genome)
1. Phosphoenolpyruvate + CO2 => Oxaloacetate. Orthophosphate + Oxaloacetate <=> H2O + Phosphoenolpyruvate + CO2 (R00345, EC 4.1.1.31). Catalysed by phosphoenolpyruvate carboxylase: G3M56_002280.
2. Oxaloacetate <=> (S)-Malate. (S)-Malate + NAD+ <=> Oxaloacetate + NADH + H+ (R00342, EC 1.1.1.37). Catalysed by malate dehydrogenase: G3M56_008395.

Further reactions
- Pyruvate <=> Phosphoenolpyruvate. ATP + Pyruvate + Orthophosphate <=> AMP + Phosphoenolpyruvate + Diphosphate (R00206, EC 2.7.9.1). Catalysed by pyruvate, orthophosphate dikinase: G3M56_002545.
- Pyruvate <=> Phosphoenolpyruvate. ATP + Pyruvate + H2O <=> AMP + Phosphoenolpyruvate + Orthophosphate (R00199, EC 2.7.9.2). Catalysed by pyruvate, water dikinase: G3M56_010105.
- Phosphoenolpyruvate => Pyruvate. ATP + Pyruvate <=> ADP + Phosphoenolpyruvate (R00200, EC 2.7.1.40). Catalysed by pyruvate kinase: pyk (G3M56_005000).
- Acetyl phosphate => Acetate. Acetyl phosphate + H2O <=> Acetate + Orthophosphate (R00317, EC 3.6.1.7). Catalysed by acylphosphatase: G3M56_004235.
- Acetyl-CoA + Formate <=> Pyruvate. Acetyl-CoA + Formate <=> CoA + Pyruvate (R00212, EC 2.3.1.54). Catalysed by formate C-acetyltransferase: pflB (G3M56_001235).
- Acetate <=> Acetyl adenylate. ATP + Acetate <=> Diphosphate + Acetyl adenylate (R00316, EC 6.2.1.1). Catalysed by acetyl-CoA synthetase: acs (G3M56_008650).
- Acetyl adenylate <=> Acetyl-CoA. Acetyl adenylate + CoA <=> AMP + Acetyl-CoA (R00236, EC 6.2.1.1). Catalysed by acetyl-CoA synthetase: acs.
- Acetyl-CoA => Acetoacetyl-CoA. 2 Acetyl-CoA <=> CoA + Acetoacetyl-CoA (R00238, EC 2.3.1.9). Catalysed by acetyl-CoA C-acetyltransferase: G3M56_009620.
- Pyruvate => Oxaloacetate. ATP + Pyruvate + HCO3- <=> ADP + Orthophosphate + Oxaloacetate (R00344, EC 6.4.1.1). Catalysed by pyruvate carboxylase: G3M56_007840.
- Acetyl-CoA => Malonyl-CoA. ATP + Acetyl-CoA + HCO3- <=> ADP + Orthophosphate + Malonyl-CoA (R00742, EC 6.4.1.2). Catalysed by acetyl-CoA carboxylase, biotin carboxylase subunit: accC (G3M56_014000); acetyl-CoA carboxylase carboxyl transferase subunit alpha: G3M56_009910; acetyl-CoA carboxylase carboxyl transferase subunit beta: G3M56_003970; acetyl-CoA carboxylase biotin carboxyl carrier protein: G3M56_014005.
- Acetyl-CoA => alpha-Isopropylmalate. alpha-Isopropylmalate + CoA <=> Acetyl-CoA + 3-Methyl-2-oxobutanoic acid + H2O (R01213, EC 2.3.3.13). Catalysed by 2-isopropylmalate synthase: leuA (G3M56_002455).
- Phosphoenolpyruvate => Pyruvate. Nucleoside triphosphate + Pyruvate <=> NDP + Phosphoenolpyruvate (R02320, EC 2.7.1.40). Catalysed by pyruvate kinase: pyk.
- Oxaloacetate <=> Phosphoenolpyruvate. GTP + Oxaloacetate <=> GDP + Phosphoenolpyruvate + CO2 (R00431, EC 4.1.1.32). Catalysed by phosphoenolpyruvate carboxykinase (GTP): G3M56_000830.
- Oxaloacetate <=> Phosphoenolpyruvate. ITP + Oxaloacetate <=> IDP + Phosphoenolpyruvate + CO2 (R00726, EC 4.1.1.32). Catalysed by phosphoenolpyruvate carboxykinase (GTP): G3M56_000830.
- (S)-Malate <=> Fumarate. (S)-Malate <=> Fumarate + H2O (R01082, EC 4.2.1.2). Catalysed by fumarate hydratase, class I: G3M56_004995.
- (S)-Malate <=> Oxaloacetate. (S)-Malate + FAD <=> Oxaloacetate + FADH2 (R01257, EC 1.1.5.4). Catalysed by malate dehydrogenase (quinone): mqo (G3M56_006625), mqo (G3M56_011765).
- (S)-Lactate <=> Pyruvate. (S)-Lactate + NAD+ <=> Pyruvate + NADH + H+ (R00703, EC 1.1.1.27). Catalysed by L-lactate dehydrogenase: G3M56_011820.
- Acetaldehyde <=> Acetate. Acetaldehyde + NAD+ + H2O <=> Acetate + NADH + H+ (R00710, EC 1.2.1.3). Catalysed by aldehyde dehydrogenase (NAD+): G3M56_005560.
- (R)-S-Lactoylglutathione => (R)-Lactate. (R)-S-Lactoylglutathione + H2O <=> Glutathione + (R)-Lactate (R01736, EC 3.1.2.6). Catalysed by hydroxyacylglutathione hydrolase: G3M56_000515, G3M56_005265, G3M56_009685.
- (R)-S-Lactoylglutathione <=> Methylglyoxal. (R)-S-Lactoylglutathione <=> Glutathione + Methylglyoxal (R02530, EC 4.4.1.5). Catalysed by lactoylglutathione lyase: G3M56_000110.

Compounds on the reference map, across all species
Pyruvate; Acetyl-CoA; Acetate; Oxaloacetate; Succinate; Formate; Thiamin diphosphate; Phosphoenolpyruvate; Malonyl-CoA; Acetaldehyde; Fumarate; (S)-Malate; (S)-Lactate; Acetyl phosphate; (R)-Lactate; Acetoacetyl-CoA; (S)-Lactaldehyde; Ethanol; Methylglyoxal; (R)-Lactaldehyde; (R)-2-Hydroxybutane-1,2,4-tricarboxylate; (R)-2-Ethylmalate; alpha-Isopropylmalate; Acetylenedicarboxylate; (R)-S-Lactoylglutathione; 2-Hydroxyethylenedicarboxylate; 2-(alpha-Hydroxyethyl)thiamine diphosphate; Acetyl adenylate; 2-Propylmalate; Enzyme N6-(lipoyl)lysine; Enzyme N6-(dihydrolipoyl)lysine; [Dihydrolipoyllysine-residue acetyltransferase] S-acetyldihydrolipoyllysine

Modules complete in this genome
- Phosphate acetyltransferase-acetate kinase pathway, acetyl-CoA => acetate (M00579)
- CAM (Crassulacean acid metabolism), dark (M00168)
- Pyruvate oxidation, pyruvate => acetyl-CoA (M00307)

Related pathways
- Glycolysis / Gluconeogenesis; Citrate cycle (TCA cycle); Fatty acid biosynthesis; Alanine, aspartate and glutamate metabolism; Glycine, serine and threonine metabolism; Valine, leucine and isoleucine biosynthesis; Lysine biosynthesis; Glyoxylate and dicarboxylate metabolism; Propanoate metabolism; Butanoate metabolism; Nicotinate and nicotinamide metabolism
